# LOC104808319 targets

Organism: Tarenaya hassleriana
Source: PlantRegMap
Method: promoter motif matches that lie in conserved elements or pass the FunTFBS conservation filter

Targets with a functional binding site (FunTFBS) (46):
LOC104815739, LOC104818040, LOC104810503, LOC104812651, LOC104819932, LOC104817034, LOC104805815, LOC104817982, LOC104823979, LOC104817981, LOC104805062, LOC104821946, LOC104798945, LOC104805944, LOC104821187, LOC104827394, LOC104825323, LOC104823533, LOC104826284, LOC104817668, LOC104799116, LOC104804264, LOC104811798, LOC104811764, LOC104809584,
LOC104807344, LOC104813785, LOC104813690, LOC104823736, LOC104816876, LOC104811693, LOC104800778, LOC104808678, LOC104816438, LOC104817033, LOC104805862, LOC104818046, LOC104812650, LOC104799504, LOC104825617, LOC104818074, LOC104819800, LOC104801322, LOC104810124, LOC104811562, LOC104820371

Targets with a motif in a conserved element (78):
LOC104804543 LOC104816258 LOC104813633 LOC104806920 LOC104813285 LOC104801241 TRNAR-ACG LOC104818061 LOC104820393 LOC104816257 LOC104804228 LOC104819802 LOC104821675 LOC104802422 LOC104805303 LOC104816849 LOC104825036 TRNAT-AGU LOC104808254 LOC104817271 LOC104806797 LOC104812505 LOC104814533 LOC104817410 LOC104814224
LOC104800083 LOC104821983 LOC104827729 LOC104798985 LOC104815089 LOC104802790 LOC104824875 LOC104812038 LOC104799920 LOC104825582 TRNAR-UCU LOC104821923 LOC104811020 LOC104806194 LOC104803584 LOC104807546 LOC104827730 LOC104807695 LOC104822380 LOC104811010 LOC104827350 LOC104808897 LOC104804376 LOC104802466 LOC104824379
LOC104811881 LOC104820522 LOC104813708 LOC104805367 LOC104804374 LOC104816239 LOC104800958 LOC104823739 LOC104827610 LOC104799571 LOC104814611 LOC104802283 TRNAR-CCG LOC104823292 LOC104814318 LOC104821522 LOC104812418 LOC104810859 LOC104803870 LOC104812683 LOC104808324 LOC104824425 LOC104813881 LOC104804233 LOC104825529
LOC104826079 LOC104813456 LOC104817911

Product: transcription factor MYB1R1-like
